AGORA2 Blautia wexlerae ERR1022296: Vitamin B12 metabolism
Organism: Blautia wexlerae ERR1022296
26 reactions and 18 genes.

- ATP + Cobinamide + H+ <=> Adenosyl cobinamide + triphosphate(5-) in the cytosol. Cobinamide adenyltransferase (EC 2.5.1.17), encoded by ERR1022296.contigs.RAST.CDS.1442. MetaNetX MNXR81868.
- adenosyl-cobyric acid + 1-Aminopropan-2-ol <=> Adenosyl cobinamide + H2O in the cytosol. adenosylcobinamide amidohydrolase (EC 3.5.1.90), encoded by ERR1022296.contigs.RAST.CDS.2004. MetaNetX MNXR81558.
- Adenosyl cobinamide + ATP => Adenosyl cobinamide phosphate + ADP + H+ in the cytosol. Adenosyl cobinamide kinase (EC 2.7.1.156), encoded by ERR1022296.contigs.RAST.CDS.407. MetaNetX MNXR81559.
- Adenosyl cobinamide phosphate + GTP + H+ => Adenosine-GDP-cobinamide + Diphosphate in the cytosol. Adenosyl cobinamide phosphate guanyltransferase (EC 2.7.1.156), encoded by ERR1022296.contigs.RAST.CDS.407. MetaNetX MNXR356.
- Adenosine-GDP-cobinamide + N1-(alpha-D-ribosyl)-5,6-dimethylbenzimidazole => Adenosylcobalamin + GMP + H+ in the cytosol. Adenosylcobalamin 5-phosphate synthase (EC 3.1.3.73), encoded by ERR1022296.contigs.RAST.CDS.408. MetaNetX MNXR81563.
- Adenosyl cobinamide + GTP => Adenosyl cobinamide phosphate + GDP + H+ in the cytosol. Adenosyl cobinamide kinase (GTP) (EC 2.7.1.156), encoded by ERR1022296.contigs.RAST.CDS.407. MetaNetX MNXR85460.
- 2 Cob(I)alamin + H+ + NAD+ <=> 2 Cob(II)alamin + NADH in the cytosol. NADH cobIIalamin oxidoreductase (EC 1.16.1.4), encoded by ERR1022296.contigs.RAST.CDS.886. MetaNetX MNXR84736.
- cobalt-precorrin 8 <=> Cobyrinate in the cytosol. precorrin-8X methylmutase (EC 5.4.1.2), encoded by ERR1022296.contigs.RAST.CDS.2918. MetaNetX MNXR82041.
- 2 S-Adenosyl-L-methionine + Coproporphyrinogen III => 2 CO2 + 2 5-Deoxyadenosine + 2 L-methionine + Protoporphyrinogen IX in the cytosol. Oxygen Independent coproporphyrinogen-III oxidase (EC 1.3.99.22), no gene assigned. MetaNetX MNXR1273.
- ATP + Cob(I)yrinate a,c diamide + H+ => Adenosyl cobyrinate diamide + triphosphate(5-) in the cytosol. cob(I)yrinic acid a,c-diamide adenosyltransferase (EC 2.5.1.17), encoded by ERR1022296.contigs.RAST.CDS.1442. MetaNetX MNXR82082.
- Adenosyl cobyrinate diamide + 4 ATP + 4 L-glutamine + 4 H2O => adenosyl-cobyric acid + 4 ADP + 4 L-glutamate + 4 H+ + 4 phosphate in the cytosol. adenosylcobyric acid synthase (glutamine-hydrolysing) (EC 6.3.5.10), encoded by ERR1022296.contigs.RAST.CDS.2917. MetaNetX MNXR81554.
- adenosyl-cobyric acid + 1-Aminopropan-2-ol + ATP => Adenosyl cobinamide + ADP + H+ + phosphate in the cytosol. adenosylcobinamide-phosphate synthase (EC 6.3.1.10), encoded by ERR1022296.contigs.RAST.CDS.2915. MetaNetX MNXR81553.
- adenosyl-cobyric acid + D-1-Aminopropan-2-ol O-phosphate + ATP => Adenosyl cobinamide phosphate + ADP + H+ + phosphate in the cytosol. adenosylcobinamide-phosphate synthase (EC 6.3.1.10), encoded by ERR1022296.contigs.RAST.CDS.2915. MetaNetX MNXR469.
- S-Adenosyl-L-methionine + Precorrin 3B => S-Adenosyl-L-homocysteine + 3 H+ + Precorrin 4 in the cytosol. precorrin-3B C17-methyltransferase (EC 2.1.1.131), encoded by ERR1022296.contigs.RAST.CDS.2912. MetaNetX MNXR4114.
- S-Adenosyl-L-methionine + Precorrin 1 <=> S-Adenosyl-L-homocysteine + dihydrosirohydrochlorin in the cytosol. S adenosyl L methionine precorrin 1 C methyltransferase, encoded by ERR1022296.contigs.RAST.CDS.2933 or ERR1022296.contigs.RAST.CDS.2935. MetaNetX MNXR6043.
- S-Adenosyl-L-methionine + Uroporphyrinogen III <=> S-Adenosyl-L-homocysteine + H+ + Precorrin 1 in the cytosol. S adenosyl L methionine uroporphyrinogen III C methyltransferase, encoded by ERR1022296.contigs.RAST.CDS.2935 or ERR1022296.contigs.RAST.CDS.2933. MetaNetX MNXR5475.
- S-Adenosyl-L-methionine + dihydrosirohydrochlorin => S-Adenosyl-L-homocysteine + H+ + Precorrin 3 A in the cytosol. precorrin-2 C20-methyltransferase (EC 2.1.1.130), encoded by ERR1022296.contigs.RAST.CDS.1986. MetaNetX MNXR4115.
- S-Adenosyl-L-methionine + Precorrin 4 => S-Adenosyl-L-homocysteine + H+ + Precorrin 5 in the cytosol. precorrin-4 C11-methyltransferase (EC 2.1.1.133), encoded by ERR1022296.contigs.RAST.CDS.2910. MetaNetX MNXR4113.
- H+ + Precorrin 8 => Hydrogenobyrinate in the cytosol. precorrin-8X methylmutase (EC 5.4.1.2), encoded by ERR1022296.contigs.RAST.CDS.2918. MetaNetX MNXR83577.
- N1-(5-Phospho-alpha-D-ribosyl)-5,6-dimethylbenzimidazole + H2O => phosphate + N1-(alpha-D-ribosyl)-5,6-dimethylbenzimidazole in the cytosol. alpha-ribazole 5-phosphate phosphatase (EC 3.1.3.-), encoded by ERR1022296.contigs.RAST.CDS.602. MetaNetX MNXR4671.
- Co2+ + sirohydrochlorin => cobalt-precorrin 2 + H+ in the cytosol. sirohydrochlorin cobaltochelatase, irreversible (EC 4.99.1.3), encoded by ERR1022296.contigs.RAST.CDS.1003 or ERR1022296.contigs.RAST.CDS.388 or ERR1022296.contigs.RAST.CDS.387. MetaNetX MNXR85382.
- S-Adenosyl-L-methionine + cobalt-precorrin 2 => S-Adenosyl-L-homocysteine + cobalt-precorrin 3 + H+ in the cytosol. precorrin-2 C20-methyltransferase (EC 2.1.1.130), encoded by ERR1022296.contigs.RAST.CDS.1986. MetaNetX MNXR82029.
- S-Adenosyl-L-methionine + cobalt-precorrin 3 => S-Adenosyl-L-homocysteine + cobalt-precorrin 4 in the cytosol. precorrin-3B C17-methyltransferase (EC 2.1.1.131), encoded by ERR1022296.contigs.RAST.CDS.2912. MetaNetX MNXR68567.
- S-Adenosyl-L-methionine + cobalt-precorrin 4 => S-Adenosyl-L-homocysteine + cobalt-precorrin 5 + H+ in the cytosol. precorrin-4 C11-methyltransferase (EC 2.1.1.133), encoded by ERR1022296.contigs.RAST.CDS.2910. MetaNetX MNXR68568.
- Fe2+ + sirohydrochlorin => 3 H+ + Siroheme in the cytosol. sirohydrochlorin ferrochelatase (EC 2.1.1.107, 1.3.1.76, 4.99.1.4), encoded by ERR1022296.contigs.RAST.CDS.1003 or ERR1022296.contigs.RAST.CDS.2933. MetaNetX MNXR69900.
- H+ + L-Threonine O-3-phosphate => D-1-Aminopropan-2-ol O-phosphate + CO2 in the cytosol. threonine-phosphate decarboxylase (EC 4.1.1.81), encoded by ERR1022296.contigs.RAST.CDS.2916. MetaNetX MNXR5061.

Genes: ERR1022296.contigs.RAST.CDS.407, ERR1022296.contigs.RAST.CDS.2004, ERR1022296.contigs.RAST.CDS.2915, ERR1022296.contigs.RAST.CDS.2917, ERR1022296.contigs.RAST.CDS.408, ERR1022296.contigs.RAST.CDS.1442, ERR1022296.contigs.RAST.CDS.886, ERR1022296.contigs.RAST.CDS.1986, ERR1022296.contigs.RAST.CDS.2912, ERR1022296.contigs.RAST.CDS.2910, ERR1022296.contigs.RAST.CDS.2918, ERR1022296.contigs.RAST.CDS.2933, ERR1022296.contigs.RAST.CDS.2935, ERR1022296.contigs.RAST.CDS.602, ERR1022296.contigs.RAST.CDS.1003, ERR1022296.contigs.RAST.CDS.388, ERR1022296.contigs.RAST.CDS.387, ERR1022296.contigs.RAST.CDS.2916